Thiamine biosynthesis in Tardibacter chloracetimidivorans JJ-A5

Genome GCF_001890385.1 (Alphaproteobacteria); 4 of 11 orthologous groups present.

- ThiC, 4-amino-2-methyl-5-hydroxymethylpyrimidine (HMP) synthase ThiC (COG0422; EC 4.1.99.17): BSL82_RS02125 (WP_072595822.1, 640 aa)
  5-amino-1-(5-phospho-beta-D-ribosyl)imidazole + S-adenosyl-L-methionine = 4-amino-2-methyl-5-(phosphooxymethyl)pyrimidine + CO + 5'-deoxyadenosine + formate + L-methionine + 3 H(+)
- ThiD, Hydroxymethylpyrimidine/phosphomethylpyrimidine kinase (COG0351; EC 2.7.1.49;EC 2.7.4.7): BSL82_RS01005 (WP_083578967.1, 271 aa)
  4-amino-5-hydroxymethyl-2-methylpyrimidine + ATP = 4-amino-2-methyl-5-(phosphooxymethyl)pyrimidine + ADP + H(+); 4-amino-2-methyl-5-(phosphooxymethyl)pyrimidine + ATP = 4-amino-2-methyl-5-(diphosphooxymethyl)pyrimidine + ADP
- ThiE, Thiamine monophosphate synthase (COG0352; EC 2.5.1.3): BSL82_RS01825 (WP_072595771.1, 234 aa), BSL82_RS12940 (WP_237267706.1, 163 aa)
  (1) 2-[(2R,5Z)-2-carboxy-4-methylthiazol-5(2H)-ylidene]ethyl phosphate + 4-amino-2-methyl-5-(diphosphooxymethyl)pyrimidine + 2 H(+) = thiamine phosphate + CO2 + diphosphate. (2) 2-(2-carboxy-4-methylthiazol-5-yl)ethyl phosphate + 4-amino-2-methyl-5-(diphosphooxymethyl)pyrimidine + 2 H(+) = thiamine phosphate + CO2 + diphosphate. (3) 4-methyl-5-(2-phosphooxyethyl)-thiazole + 4-amino-2-methyl-5-(diphosphooxymethyl)pyrimidine + H(+) = thiamine phosphate + diphosphate
- ThiH, 2-iminoacetate synthase ThiH (COG1060; EC 4.1.99.19): BSL82_RS04900 (WP_083579053.1, 738 aa), BSL82_RS08925 (WP_226998407.1, 742 aa)
  L-tyrosine + S-adenosyl-L-methionine + NADPH = 2-iminoacetate + 4-methylphenol + 5'-deoxyadenosine + L-methionine + NADP(+)
Not found in this genome: ThiS (COG2104), ThiI (COG0301), ThiG (COG2022), ThiL (COG0611), ThiM (COG2145), ThiN (COG1564), ThiR (COG1992)
